7,8-dihydroneopterin triphosphate biosynthesis in Actinoallomurus bryophytorum

Class: Cofactor biosynthesis. Proteins placed by automatic annotation (unreviewed entries).

Sub-pathway: 7,8-dihydroneopterin triphosphate from GTP
Step 1 of 1: GTP cyclohydrolase I (EC 3.5.4.16). Genes: folE (FB559_8728, A0A543BTF9), folE (FB559_2474, A0A543CIK4)
  GTP + H2O = 7,8-dihydroneopterin 3'-triphosphate + formate + H(+) [RHEA:17473]
